Organism: Debaryomyces hansenii CBS767. Proteins placed by automatic annotation (unreviewed entries).

Other members. Genes: DEHA2G18590g (Q6BHH3), DEHA2G18568g (Q6BHH4), DEHA2G15114g (Q6BHX3), DEHA2G06710g (Q6BIY2), DEHA2G05544g (Q6BJ34), DEHA2F26004g (Q6BK01), DEHA2F17666g (Q6BKZ3), DEHA2F17204g (Q6BL12), DEHA2F03058g (Q6BMS2), DEHA2E18480g (Q6BNW5), DEHA2E05852g (Q6BQE3), DEHA2D03718g (Q6BT41), DEHA2C14366g (Q6BU12), DEHA2B14366g (Q6BW50)

Pathway: protein ubiquitination (protein modification) in Debaryomyces hansenii CBS767.
